Sulfur metabolism in Poecilia mexicana

Class: Energy metabolism. Proteins placed by automatic annotation (unreviewed entries).

Member: sulfite oxidase (EC 1.8.3.1). Genes: ENSPMEG00000011118.1 (A0A3B3YIL4)
  sulfite + O2 + H2O = sulfate + H2O2 [RHEA:24600]
